# Protein biosynthesis > ribosome biogenesis > large ribosomal subunit (LSU) > LSU processome > 60S ribosomal subunit cytoplasmic maturation > maturation factor (NSA2)

Organism: Elaeis guineensis
Source: MapMan bin assignment (PLAZA 5.0)

Genes assigned to this bin (2):
- p5.00_sc00012_p0114
- p5.00_sc00021_p0075

Identifier: 17.1.2.2.3.3
Parent bin: Protein biosynthesis > ribosome biogenesis > large ribosomal subunit (LSU) > LSU processome > 60S ribosomal subunit cytoplasmic maturation
